A KEGG organism pathway
Organism: Panthera pardus (leopard) (Eukaryotes > Animals > Mammals > Carnivora)
Genes are placed on KEGG's reference pathway by orthology. The organism may not use every step.

Reactions
Morphine (BAN) => Morphine-3-glucuronide. Morphine + UDP-glucuronate <=> Morphine-3-glucuronide + UDP (R08262, EC 2.4.1.17). Catalysed by glucuronosyltransferase: 109264873, 109278177, 109278196.
Morphine (BAN) => Morphine-6-glucuronide. Morphine + UDP-glucuronate <=> Morphine-6-glucuronide + UDP (R08263, EC 2.4.1.17). Catalysed by glucuronosyltransferase: 109264873, 109278177, 109278196.
Codeine (USP) => Codeine-6-glucuronide. UDP-glucuronate + Codeine <=> UDP + Codeine-6-glucuronide (R08261, EC 2.4.1.17). Catalysed by glucuronosyltransferase: 109264873, 109278177, 109278196.
Tamoxifen (INN) => Tamoxifen N-oxide. Tamoxifen + Oxygen + NADPH + H+ <=> Tamoxifen N-oxide + NADP+ + H2O (R08266, EC 1.14.13.8). Catalysed by dimethylaniline monooxygenase (N-oxide forming) / hypotaurine monooxygenase: FMO3 (109252277), 109252287, FMO2 (109252299), FMO1 (109252311), FMO4 (109252323), FMO5 (109259141).
Aldophosphamide => 4-Glutathionyl cyclophosphamide. Aldophosphamide + Glutathione <=> 4-Glutathionyl cyclophosphamide + H2O (R08280, EC 2.5.1.18). Catalysed by glutathione S-transferase: MGST2 (109249523), MGST1 (109268670), 109271753, 109271754, 109271755, GSTA4 (109271756), 109271852, 109272003, GSTO2 (109272865), GSTO1 (109272866), MGST3 (109276627), 109277454, 109277455, 109277456, 109277457, 109277789; prostaglandin-H2 D-isomerase / glutathione transferase: HPGDS (109275800); glutathione S-transferase kappa 1: GSTK1 (109269174); glutathione S-transferase P: 109246865, 109246991.
Aldophosphamide => Alcophosphamide. Aldophosphamide + NADH + H+ <=> Alcophosphamide + NAD+ (R08281, EC 1.1.1.1). Catalysed by S-(hydroxymethyl)glutathione dehydrogenase / alcohol dehydrogenase: ADH5 (109247164); alcohol dehydrogenase 1/7: 109247202; alcohol dehydrogenase 4: ADH4 (109247175).
Aldophosphamide => Carboxyphosphamide. Aldophosphamide + NAD+ + H2O <=> Carboxyphosphamide + NADH + H+ (R08282, EC 1.2.1.5). Catalysed by aldehyde dehydrogenase (NAD(P)+): ALDH3A1 (109245805), ALDH3B2 (109246870), ALDH3B1 (109246871).
Aldophosphamide => Carboxyphosphamide. Aldophosphamide + NADP+ + H2O <=> Carboxyphosphamide + NADPH + H+ (R08283, EC 1.2.1.5). Catalysed by aldehyde dehydrogenase (NAD(P)+): ALDH3A1, ALDH3B2, ALDH3B1.
Lidocaine (JP19/USP/INN) => Monoethylglycinexylidide. Lidocaine <=> Monoethylglycinexylidide (R08293, EC 1.14.14.1). Catalysed by cytochrome P450 family 1 subfamily A2: CYP1A2 (109262688).
Lidocaine (JP19/USP/INN) => 3-Hydroxylidocaine. Lidocaine + NADPH + Oxygen + H+ <=> 3-Hydroxylidocaine + NADP+ + H2O (R08294, EC 1.14.14.1). Catalysed by cytochrome P450 family 1 subfamily A2: CYP1A2.
Felbamate (USPINN) => p-Hydroxyfelbamate. Felbamate + NADPH + H+ + Oxygen <=> p-Hydroxyfelbamate + NADP+ + H2O (R08303, EC 1.14.14.-). Catalysed by cytochrome P450 family 2 subfamily E1: CYP2E1 (109256725).
Felbamate (USPINN) => 2-Hydroxyfelbamate. Felbamate + NADPH + H+ + Oxygen <=> 2-Hydroxyfelbamate + NADP+ + H2O (R08304, EC 1.14.14.-). Catalysed by cytochrome P450 family 2 subfamily E1: CYP2E1.
2-Phenyl-1,3-propanediol monocarbamate => 3-Carbamoyl-2-phenylpropionaldehyde. 2-Phenyl-1,3-propanediol monocarbamate + NAD+ <=> 3-Carbamoyl-2-phenylpropionaldehyde + NADH + H+ (R08306, EC 1.1.1.1). Catalysed by S-(hydroxymethyl)glutathione dehydrogenase / alcohol dehydrogenase: ADH5; alcohol dehydrogenase 1/7: 109247202; alcohol dehydrogenase 4: ADH4.
3-Carbamoyl-2-phenylpropionaldehyde => 3-Carbamoyl-2-phenylpropionic acid. 3-Carbamoyl-2-phenylpropionaldehyde + NAD+ + H2O <=> 3-Carbamoyl-2-phenylpropionic acid + NADH + H+ (R08307, EC 1.2.1.5). Catalysed by aldehyde dehydrogenase (NAD(P)+): ALDH3A1, ALDH3B2, ALDH3B1.
4-Hydroxy-5-phenyltetrahydro-1,3-oxazin-2-one => 5-Phenyl-1,3-oxazinane-2,4-dione. 4-Hydroxy-5-phenyltetrahydro-1,3-oxazin-2-one + NAD+ <=> 5-Phenyl-1,3-oxazinane-2,4-dione + NADH + H+ (R08310, EC 1.1.1.1). Catalysed by S-(hydroxymethyl)glutathione dehydrogenase / alcohol dehydrogenase: ADH5; alcohol dehydrogenase 1/7: 109247202; alcohol dehydrogenase 4: ADH4.
Didemethylcitalopram => Citalopram aldehyde. Didemethylcitalopram + H2O + Oxygen <=> Citalopram aldehyde + Ammonia + Hydrogen peroxide (R08348, EC 1.4.3.4). Catalysed by monoamine oxidase: MAOA (109248044), MAOB (109248045).
Citalopram aldehyde => Citalopram propionic acid. Citalopram aldehyde + H2O + Oxygen <=> Citalopram propionic acid + Hydrogen peroxide (R08349, EC 1.2.3.1). Catalysed by aldehyde oxidase: 109254456.
Demethylcitalopram => Citalopram aldehyde. Demethylcitalopram + Oxygen + H2O <=> Citalopram aldehyde + Methylamine + Hydrogen peroxide (R08347, EC 1.4.3.4). Catalysed by monoamine oxidase: MAOA, MAOB.
Citalopram (USP/INN) => Citalopram aldehyde. Citalopram + Oxygen + H2O <=> Citalopram aldehyde + Dimethylamine + Hydrogen peroxide (R08346, EC 1.4.3.4). Catalysed by monoamine oxidase: MAOA, MAOB.

Name of this pathway: Drug metabolism - cytochrome P450 - Panthera pardus (leopard)
KEGG pathway ppad00982
Class: Metabolism > Xenobiotics biodegradation and metabolism
